Methane metabolism - Candidatus Ponderosibacter sp. Uisw_141_02
KEGG pathway pond00680
Organism: Candidatus Ponderosibacter sp. Uisw_141_02 (Prokaryotes > Bacteria > Alphaproteobacteria > Ponderosibacter)
Derived from the reference map by orthology, which does not show that the pathway is active here.
Only part of this genome's gene assignments is listed here.
Class: Metabolism > Energy metabolism

[Serine biosynthesis, glycerate-3P => serine (module M00020, partly present)]
1. 3-Phospho-D-glycerate => 3-Phosphonooxypyruvate. Reaction R01513.
2. 3-Phosphonooxypyruvate => O-Phospho-L-serine. O-Phospho-L-serine + 2-Oxoglutarate <=> 3-Phosphonooxypyruvate + L-Glutamate (R04173, EC 2.6.1.52). Catalysed by phosphoserine aminotransferase: ABXT40_02895.
3. O-Phospho-L-serine => L-Serine. O-Phospho-L-serine + H2O <=> L-Serine + Orthophosphate (R00582, EC 3.1.3.3). Catalysed by phosphoserine phosphatase: serB (ABXT40_07125).

[Further reactions]
* Glycine => L-Serine. 5,10-Methylenetetrahydrofolate + Glycine + H2O <=> Tetrahydrofolate + L-Serine (R00945, EC 2.1.2.1). Catalysed by glycine hydroxymethyltransferase: glyA (ABXT40_04645).
* 2-Phospho-D-glycerate <=> Phosphoenolpyruvate. 2-Phospho-D-glycerate <=> Phosphoenolpyruvate + H2O (R00658, EC 4.2.1.11). Catalysed by enolase 1/2/3: eno (ABXT40_05015).
* Oxaloacetate => (S)-Malate. (S)-Malate + NAD+ <=> Oxaloacetate + NADH + H+ (R00342, EC 1.1.1.37). Catalysed by malate dehydrogenase: mdh (ABXT40_11000).
* Acetate <=> Acetyl-CoA. ATP + Acetate + CoA <=> AMP + Diphosphate + Acetyl-CoA (R00235, EC 6.2.1.1). Catalysed by acetyl-CoA synthetase: acs (ABXT40_10770).
* (2R)-3-Sulfolactate => 3-Sulfopyruvate. (2R)-3-Sulfolactate + NAD+ <=> 3-Sulfopyruvate + NADH + H+ (R07136, EC 1.1.1.37). Catalysed by malate dehydrogenase: mdh.
* 3-Sulfopyruvate => Sulfoacetaldehyde. 3-Sulfopyruvate <=> Sulfoacetaldehyde + CO2 (R05774, EC 4.1.1.79). Catalysed by sulfopyruvate decarboxylase subunit alpha: comD (ABXT40_03155); sulfopyruvate decarboxylase subunit beta: comE (ABXT40_03150).
* Glycerone phosphate <=> D-Fructose 1,6-bisphosphate. D-Fructose 1,6-bisphosphate <=> Glycerone phosphate + D-Glyceraldehyde 3-phosphate (R01068, EC 4.1.2.13). Catalysed by fructose-bisphosphate aldolase, class II: fba (ABXT40_00745).
* L-Serine => 5,10-Methylenetetrahydromethanopterin. L-Serine + 5,6,7,8-Tetrahydromethanopterin <=> 5,10-Methylenetetrahydromethanopterin + Glycine + H2O (R09099, EC 2.1.2.1). Catalysed by glycine hydroxymethyltransferase: glyA.
* 2-Phospho-D-glycerate <=> 3-Phospho-D-glycerate (R01518, EC 5.4.2.12). Catalysed by 2,3-bisphosphoglycerate-independent phosphoglycerate mutase: gpmI (ABXT40_10925).
* Formate => CO2. Formate + NAD+ <=> H+ + CO2 + NADH (R00519, EC 1.17.1.9). Catalysed by formate dehydrogenase iron-sulfur subunit: fdh3B (ABXT40_06305).
